Organism: Armatimonas rosea. Proteins placed by automatic annotation (unreviewed entries).

Sub-pathway: L-leucine from 3-methyl-2-oxobutanoate
Step 1 of 4: 2-isopropylmalate synthase (EC 2.3.3.13). Genes: leuA (HNQ39_002286, A0A7W9SPN0)
  3-methyl-2-oxobutanoate + acetyl-CoA + H2O = (2S)-2-isopropylmalate + CoA + H(+) [RHEA:21524]
Step 2 of 4: 3-isopropylmalate dehydratase (EC 4.2.1.33). Genes: leuC (HNQ39_001149, A0A7W9SMI9), leuD (HNQ39_000541, A0A7W9SMW7)
  (2R,3S)-3-isopropylmalate = (2S)-2-isopropylmalate [RHEA:32287]
Step 3 of 4: 3-isopropylmalate dehydrogenase (EC 1.1.1.85). Genes: leuB (HNQ39_005403, A0A7W9W978)
  (2R,3S)-3-isopropylmalate + NAD(+) = 4-methyl-2-oxopentanoate + CO2 + NADH [RHEA:32271]
Step 4 of 4: branched-chain-amino-acid transaminase (EC 2.6.1.42). Genes: ilvE (HNQ39_003873, A0A7W9SU36)
  L-leucine + 2-oxoglutarate = 4-methyl-2-oxopentanoate + L-glutamate [RHEA:18321]
  L-valine + 2-oxoglutarate = 3-methyl-2-oxobutanoate + L-glutamate [RHEA:24813]
  L-isoleucine + 2-oxoglutarate = (S)-3-methyl-2-oxopentanoate + L-glutamate [RHEA:24801]

Pathway: L-leucine biosynthesis (amino-acid biosynthesis) in Armatimonas rosea.
